Path2Models BMID000000140447: Penicillin and cephalosporin biosynthesis
Organism: Photorhabdus asymbiotica subsp. asymbiotica (strain ATCC 43949 / 3105-77)
1 reaction and 1 gene.
The model assigns no subsystems; reactions are grouped by the KEGG pathway of their KEGG reaction, so a group may be only a fragment of its pathway. Arrows are two-way because the pipeline did not curate directions.

- H2O + penicillin <-> penicilloic acid in the intracellular. Penicillin hydrolase (EC 3.5.2.6), encoded by PAU_00771.